Entner-Doudoroff pathway in Natronobacterium gregoryi SP2

Genome GCF_000230715.2 (Euryarchaeota); 1 of 1 orthologous groups present.

- Eda, 2-keto-3-deoxy-6-phosphogluconate aldolase (COG0800; EC 4.1.2.14): NATGR_RS12105 (WP_005579627.1, 216 aa)
  2-dehydro-3-deoxy-6-phospho-D-gluconate = D-glyceraldehyde 3-phosphate + pyruvate
